Organism: Erwinia piriflorinigrans CFBP 5888. Proteins placed by automatic annotation (unreviewed entries).

Sub-pathway: precorrin-2 from uroporphyrinogen III
Step 1 of 1: uroporphyrinogen-III C-methyltransferase (EC 2.1.1.107); precorrin-2 dehydrogenase (EC 1.3.1.76); sirohydrochlorin ferrochelatase (EC 4.99.1.4). Genes: cysG (EPIR_0828, V5Z4I5)
  uroporphyrinogen III + 2 S-adenosyl-L-methionine = precorrin-2 + 2 S-adenosyl-L-homocysteine + H(+) [RHEA:32459]
  precorrin-2 + NAD(+) = sirohydrochlorin + NADH + 2 H(+) [RHEA:15613]
  siroheme + 2 H(+) = sirohydrochlorin + Fe(2+) [RHEA:24360]

Pathway: adenosylcobalamin biosynthesis (cofactor biosynthesis) in Erwinia piriflorinigrans CFBP 5888.
